Path2Models BMID000000141973: Purine metabolism
Organism: Rickettsia parkeri (strain Portsmouth)
27 reactions and 23 genes.
The model assigns no subsystems; reactions are grouped by the KEGG pathway of their KEGG reaction, so a group may be only a fragment of its pathway. Arrows are two-way because the pipeline did not curate directions.

- H(+) + AMP + 5-phosphoribosyl diphosphate <=> ATP + D-ribose 5-phosphate in the intracellular. ATP:D-ribose-5-phosphate diphosphotransferase (EC 2.7.6.1), encoded by MC1_00710. KEGG R01049.
- H(+) + (2S)-2-[5-amino-1-(5-O-phosphonato-beta-D-ribosyl)imidazole-4-carboxamido]succinate + ADP + phosphate <=> ATP + L-aspartate(1-) + 5-amino-1-(5-phosphonato-D-ribosyl)imidazole-4-carboxylate in the intracellular. 1-(5-Phosphoribosyl)-5-amino-4-carboxyimidazole:L-aspartate ligase (ADP-forming) (EC 6.3.2.6), encoded by MC1_01655. KEGG R04591.
- ATP + ADP <=> ATP + ADP in the intracellular. ATP:ADP phosphatransferase (EC 2.4.2.12, 2.7.4.6, 3.6.4.10), encoded by MC1_00505. KEGG R00124.
- thioredoxin + ADP <=> thioredoxin disulfide + H2O + dADP in the intracellular. 2'-Deoxyadenosine 5'-diphosphate:oxidized-thioredoxin 2'-oxidoreductase (EC 1.17.4.1), encoded by MC1_03645 or MC1_03665. KEGG R02017.
- ATP + dADP <=> dATP + ADP in the intracellular. ATP:dADP phosphotransferase (EC 2.7.4.6), encoded by MC1_00505. KEGG R01137.
- diphosphate(3-) + DNA <=> dATP + DNA in the intracellular. Deoxyadenosine 5'-triphosphate:DNA deoxynucleotidyltransferase (DNA-directed) (EC 2.7.7.7), encoded by MC1_01190 or MC1_01350 or MC1_03290 or MC1_06210 or MC1_06660 or MC1_06690 or MC1_07370 or MC1_07450. KEGG R00375.
- pyruvate + dATP <=> H(+) + dADP + phosphoenolpyruvate in the intracellular. dATP:pyruvate 2-O-phosphotransferase (EC 2.7.1.40), encoded by MC1_00505. KEGG R01138.
- dADP + ADP <=> ATP + dAMP in the intracellular. ATP:dAMP phosphotransferase (EC 2.7.4.11, 2.7.4.3), encoded by MC1_05515. KEGG R01547.
- pyruvate + ATP <=> H(+) + ADP + phosphoenolpyruvate in the intracellular. ATP:pyruvate 2-O-phosphotransferase (EC 2.7.1.40), encoded by MC1_00505. KEGG R00200.
- H(+) + pyruvate + GTP <=> H(+) + GDP(2-) + phosphoenolpyruvate in the intracellular. GTP:pyruvate 2-O-phosphotransferase (EC 2.7.1.40), encoded by MC1_00505. KEGG R00430.
- thioredoxin + GDP(2-) <=> thioredoxin disulfide + H2O + dGDP in the intracellular. 2'-Deoxyguanosine 5'-diphosphate:oxidized-thioredoxin 2'-oxidoreductase (EC 1.17.4.1), encoded by MC1_03645 or MC1_03665. KEGG R02019.
- dGDP + ADP <=> ATP + dGMP(2-) in the intracellular. ATP:dGMP phosphotransferase (EC 2.7.4.12, 2.7.4.8), encoded by MC1_06605. KEGG R02090.
- H(+) + ATP + dGDP <=> dGTP(3-) + ADP in the intracellular. ATP:dGDP phosphotransferase (EC 2.7.4.6), encoded by MC1_00505. KEGG R01857.
- diphosphate(3-) + DNA <=> dGTP(3-) + DNA in the intracellular. Deoxyguanosine 5'-triphosphate:DNA deoxynucleotidyltransferase (DNA-directed) (EC 2.7.7.7), encoded by MC1_01190 or MC1_01350 or MC1_03290 or MC1_06210 or MC1_06660 or MC1_06690 or MC1_07370 or MC1_07450. KEGG R00376.
- H2O + dGTP(3-) <=> H(+) + triphosphate(4-) + 2'-deoxyguanosine in the intracellular. dGTP triphosphohydrolase (EC 3.1.5.1), encoded by MC1_00560. KEGG R01856.
- pyruvate + dGTP(3-) <=> H(+) + dGDP + phosphoenolpyruvate in the intracellular. dGTP:pyruvate 2-O-phosphotransferase (EC 2.7.1.40), encoded by MC1_00505. KEGG R01858.
- H(+) + GMP(3-) + ATP <=> GDP(2-) + ADP in the intracellular. ATP:GMP phosphotransferase (EC 2.7.4.8), encoded by MC1_06605. KEGG R00332.
- A 3'-phosphopolynucleotide + phosphate <=> GDP(2-) + A 3'-phosphopolynucleotide in the intracellular. polyribonucleotide:phosphate guanylyltransferase (EC 2.7.7.8), encoded by MC1_03720. KEGG R00439.
- A 3'-phosphopolynucleotide + phosphate <=> A 3'-phosphopolynucleotide + ADP in the intracellular. polyribonucleotide:phosphate adenylyltransferase (EC 2.7.7.8), encoded by MC1_03720. KEGG R00437.
- ATP + A 3'-phosphopolynucleotide <=> diphosphate(3-) + A 3'-phosphopolynucleotide in the intracellular. ATP:polynucleotide adenylyltransferase (EC 2.7.7.19, 2.7.7.48, 2.7.7.6), encoded by MC1_01015 or MC1_01020 or MC1_04955 or MC1_05500. KEGG R00435.
- A 3'-phosphopolynucleotide + GTP <=> diphosphate(3-) + A 3'-phosphopolynucleotide in the intracellular. GTP:RNA guanylyltransferase (DNA-directed) (EC 2.7.7.48, 2.7.7.6), encoded by MC1_01015 or MC1_01020 or MC1_04955 or MC1_05500. KEGG R00441.
- H(+) + GTP + ADP <=> ATP + GDP(2-) in the intracellular. ATP:GDP phosphotransferase (EC 2.7.4.6, 2.7.4.8), encoded by MC1_00505. KEGG R00330.
- AMP + ATP <=> 2 ADP in the intracellular. ATP:AMP phosphotransferase (EC 2.7.4.3), encoded by MC1_05515. KEGG R00127.
- H(+) + ATP + IDP <=> ITP(3-) + ADP in the intracellular. ATP:IDP phosphotransferase (EC 2.7.4.6), encoded by MC1_00505. KEGG R00722.
- 2 H(+) + guanosine 3',5'-bis(diphosphate) + phosphate <=> H(+) + guanosine 3'-diphosphate 5'-triphosphate + H2O in the intracellular. guanosine 3'-diphosphate 5'-triphosphate 5'-phosphohydrolase (EC 3.6.1.11, 3.6.1.40), encoded by MC1_02210. KEGG R03409.
- dIDP + ATP <=> dITP + ADP in the intracellular. ATP:dIDP phosphotransferase (EC 2.7.4.6), encoded by MC1_00505. KEGG R03530.
- H(+) + 3'-phosphoadenosine-5'-phosphosulfate + ADP <=> adenosine 5'-phosphosulfate + ATP in the intracellular. ATP:adenylylsulfate 3'-phosphotransferase (EC 2.7.1.25), encoded by MC1_02255. KEGG R00509.